Erythritol degradation in Candidatus Deianiraea vastatrix

Class: Carbohydrate metabolism. Proteins placed by automatic annotation (unreviewed entries).

Member: L-erythrulose-1-phosphate isomerase (EC 5.3.1.33). Genes: Deia_00885 (A0A5B8XED2)
  L-erythrulose 1-phosphate = D-erythrulose 4-phosphate [RHEA:49588]
